Pathway: Glycolysis / Gluconeogenesis - Pedobacter roseus
KEGG pathway proe00010
Organism: Pedobacter roseus (Prokaryotes > Bacteria > Bacteroidota > Pedobacter)
Derived from the reference map by orthology, which does not show that the pathway is active here.
Class: Metabolism > Carbohydrate metabolism

[Glycolysis (Embden-Meyerhof pathway), glucose => pyruvate (module M00001, complete in this genome)]
(1) alpha-D-Glucose => alpha-D-Glucose 6-phosphate. ATP + alpha-D-Glucose <=> ADP + alpha-D-Glucose 6-phosphate (R01786, EC 2.7.1.2). Catalysed by glucokinase: H9L23_14655. Alternatively: Polyphosphate + alpha-D-Glucose <=> Polyphosphate + alpha-D-Glucose 6-phosphate (R02189, EC 2.7.1.63). Catalysed by polyphosphate glucokinase: H9L23_08660.
(2) alpha-D-Glucose 6-phosphate <=> D-Fructose 6-phosphate (R13199, EC 5.3.1.9). Catalysed by glucose-6-phosphate isomerase: pgi (H9L23_19235).
(3) D-Fructose 6-phosphate => D-Fructose 1,6-bisphosphate. ATP + D-Fructose 6-phosphate <=> ADP + D-Fructose 1,6-bisphosphate (R00756, EC 2.7.1.11). Catalysed by 6-phosphofructokinase 1: pfkA (H9L23_22005), pfkA (H9L23_03115).
(4) D-Fructose 1,6-bisphosphate <=> Glycerone phosphate + D-Glyceraldehyde 3-phosphate (R01068, EC 4.1.2.13). Catalysed by fructose-bisphosphate aldolase, class II: fbaA (H9L23_14335).
(5) Glycerone phosphate <=> D-Glyceraldehyde 3-phosphate. D-Glyceraldehyde 3-phosphate <=> Glycerone phosphate (R01015, EC 5.3.1.1). Catalysed by triosephosphate isomerase (TIM): H9L23_13005.
(6) D-Glyceraldehyde 3-phosphate <=> 3-Phospho-D-glyceroyl phosphate. D-Glyceraldehyde 3-phosphate + Orthophosphate + NAD+ <=> 3-Phospho-D-glyceroyl phosphate + NADH + H+ (R01061, EC 1.2.1.12). Catalysed by glyceraldehyde 3-phosphate dehydrogenase (phosphorylating): gap (H9L23_02780), gap (H9L23_03105).
(7) 3-Phospho-D-glyceroyl phosphate <=> 3-Phospho-D-glycerate. ATP + 3-Phospho-D-glycerate <=> ADP + 3-Phospho-D-glyceroyl phosphate (R01512, EC 2.7.2.3). Catalysed by phosphoglycerate kinase: H9L23_02800.
(8) 3-Phospho-D-glycerate <=> 2-Phospho-D-glycerate. 2-Phospho-D-glycerate <=> 3-Phospho-D-glycerate (R01518, EC 5.4.2.11, 5.4.2.12). Catalysed by 2,3-bisphosphoglycerate-dependent phosphoglycerate mutase: gpmA (H9L23_17995); 2,3-bisphosphoglycerate-independent phosphoglycerate mutase: H9L23_15645.
(9) 2-Phospho-D-glycerate <=> Phosphoenolpyruvate. 2-Phospho-D-glycerate <=> Phosphoenolpyruvate + H2O (R00658, EC 4.2.1.11). Catalysed by enolase 1/2/3: eno (H9L23_16730), eno (H9L23_00605).
(10) Phosphoenolpyruvate => Pyruvate. ATP + Pyruvate <=> ADP + Phosphoenolpyruvate (R00200, EC 2.7.1.40). Catalysed by pyruvate kinase: pyk (H9L23_19915).

[Gluconeogenesis, oxaloacetate => fructose-6P (module M00003, complete in this genome)]
(1) Oxaloacetate => Phosphoenolpyruvate. ATP + Oxaloacetate <=> ADP + Phosphoenolpyruvate + CO2 (R00341, EC 4.1.1.49). Catalysed by phosphoenolpyruvate carboxykinase (ATP): pckA (H9L23_24545).
(2) Phosphoenolpyruvate <=> 2-Phospho-D-glycerate. Reaction R00658 (eno), as in step 9 of module M00001.
(3) 2-Phospho-D-glycerate <=> 3-Phospho-D-glycerate. Reaction R01518 (gpmA, H9L23_15645), as in step 8 of module M00001.
(4) 3-Phospho-D-glycerate <=> 3-Phospho-D-glyceroyl phosphate. Reaction R01512 (H9L23_02800), as in step 7 of module M00001.
(5) 3-Phospho-D-glyceroyl phosphate <=> D-Glyceraldehyde 3-phosphate. Reaction R01061 (gap), as in step 6 of module M00001.
(6) D-Glyceraldehyde 3-phosphate <=> Glycerone phosphate. Reaction R01015 (H9L23_13005), as in step 5 of module M00001.
(7) Glycerone phosphate + D-Glyceraldehyde 3-phosphate <=> D-Fructose 1,6-bisphosphate. Reaction R01068 (fbaA), as in step 4 of module M00001.
(8) D-Fructose 1,6-bisphosphate => D-Fructose 6-phosphate. D-Fructose 1,6-bisphosphate + H2O <=> D-Fructose 6-phosphate + Orthophosphate (R00762, EC 3.1.3.11). Catalysed by fructose-1,6-bisphosphatase I: fbp (H9L23_06195).

[Pyruvate oxidation, pyruvate => acetyl-CoA (module M00307, complete in this genome)]
(1) Pyruvate + Thiamin diphosphate => 2-(alpha-Hydroxyethyl)thiamine diphosphate. Pyruvate + Thiamin diphosphate <=> 2-(alpha-Hydroxyethyl)thiamine diphosphate + CO2 (R00014, EC 1.2.4.1). Catalysed by pyruvate dehydrogenase E1 component subunit alpha: pdhA (H9L23_21650); pyruvate dehydrogenase E1 component subunit beta: H9L23_20045.
(2) 2-(alpha-Hydroxyethyl)thiamine diphosphate + Enzyme N6-(lipoyl)lysine <=> [Dihydrolipoyllysine-residue acetyltransferase] S-acetyldihydrolipoyllysine + Thiamin diphosphate (R03270, EC 1.2.4.1). Catalysed by pyruvate dehydrogenase E1 component subunit alpha: pdhA; pyruvate dehydrogenase E1 component subunit beta: H9L23_20045.
(3) [Dihydrolipoyllysine-residue acetyltransferase] S-acetyldihydrolipoyllysine <=> Acetyl-CoA + Enzyme N6-(dihydrolipoyl)lysine. Acetyl-CoA + Enzyme N6-(dihydrolipoyl)lysine <=> CoA + [Dihydrolipoyllysine-residue acetyltransferase] S-acetyldihydrolipoyllysine (R02569, EC 2.3.1.12). Catalysed by pyruvate dehydrogenase E2 component (dihydrolipoyllysine-residue acetyltransferase): H9L23_21655.
* Alternative to steps 1-3: Pyruvate => Acetyl-CoA. Pyruvate + CoA + NAD+ <=> Acetyl-CoA + CO2 + NADH + H+ (R00209, EC 1.2.1.104). Catalysed by pyruvate dehydrogenase E1 component subunit alpha: pdhA; pyruvate dehydrogenase E1 component subunit beta: H9L23_20045; dihydrolipoyl dehydrogenase: lpdA (H9L23_25175), lpdA (H9L23_06125); pyruvate dehydrogenase E2 component (dihydrolipoyllysine-residue acetyltransferase): H9L23_21655.
(4) Enzyme N6-(dihydrolipoyl)lysine <=> Enzyme N6-(lipoyl)lysine. Enzyme N6-(dihydrolipoyl)lysine + NAD+ <=> Enzyme N6-(lipoyl)lysine + NADH + H+ (R07618, EC 1.8.1.4). Catalysed by dihydrolipoyl dehydrogenase: lpdA.

[Further reactions]
* alpha-D-Glucose <=> beta-D-Glucose (R01602, EC 5.1.3.3). Catalysed by aldose 1-epimerase: H9L23_08255, H9L23_09670, H9L23_10090.
* beta-D-Glucose => beta-D-Glucose 6-phosphate. ATP + beta-D-Glucose <=> ADP + beta-D-Glucose 6-phosphate (R01600, EC 2.7.1.2). Catalysed by glucokinase: H9L23_14655.
* beta-D-Glucose => beta-D-Glucose 6-phosphate. Polyphosphate + beta-D-Glucose <=> Polyphosphate + beta-D-Glucose 6-phosphate (R02187, EC 2.7.1.63). Catalysed by polyphosphate glucokinase: H9L23_08660.
* alpha-D-Glucose 6-phosphate <=> beta-D-Glucose 6-phosphate (R02739, EC 5.3.1.9). Catalysed by glucose-6-phosphate isomerase: pgi.
* alpha-D-Glucose 6-phosphate <=> beta-D-Fructose 6-phosphate (R02740, EC 5.3.1.9). Catalysed by glucose-6-phosphate isomerase: pgi.
* D-Glyceraldehyde 3-phosphate => 3-Phospho-D-glycerate. D-Glyceraldehyde 3-phosphate + NADP+ + H2O <=> 3-Phospho-D-glycerate + NADPH + H+ (R01058, EC 1.2.1.9). Catalysed by glyceraldehyde-3-phosphate dehydrogenase (NADP+): H9L23_21205.
* 2,3-Bisphospho-D-glycerate => 2-Phospho-D-glycerate. 2,3-Bisphospho-D-glycerate + H2O <=> 2-Phospho-D-glycerate + Orthophosphate (R09532, EC 3.1.3.80). Catalysed by multiple inositol-polyphosphate phosphatase / 2,3-bisphosphoglycerate 3-phosphatase: H9L23_11835.
* Acetate => Acetyl-CoA. ATP + Acetate + CoA <=> AMP + Diphosphate + Acetyl-CoA (R00235, EC 6.2.1.1). Catalysed by acetyl-CoA synthetase: acs (H9L23_17640).
* Acetaldehyde <=> Acetate. Acetaldehyde + NAD+ + H2O <=> Acetate + NADH + H+ (R00710, EC 1.2.1.3). Catalysed by aldehyde dehydrogenase (NAD+): H9L23_22335.
* Acetaldehyde <=> Acetate. Acetaldehyde + NADP+ + H2O <=> Acetate + NADPH + H+ (R00711, EC 1.2.1.-). Catalysed by aldehyde dehydrogenase: H9L23_15735.
* Ethanol <=> Acetaldehyde. Ethanol + NADP+ <=> Acetaldehyde + NADPH + H+ (R00746, EC 1.1.1.2). Catalysed by alcohol dehydrogenase (NADP+): H9L23_13940, H9L23_11415.
* Ethanol <=> Acetaldehyde. Ethanol + NAD+ <=> Acetaldehyde + NADH + H+ (R00754, EC 1.1.1.1). Catalysed by S-(hydroxymethyl)glutathione dehydrogenase / alcohol dehydrogenase: H9L23_06830; alcohol dehydrogenase, propanol-preferring: adhP (H9L23_09330).
* D-Glucose 1-phosphate => alpha-D-Glucose. D-Glucose 1-phosphate + H2O <=> alpha-D-Glucose + Orthophosphate (R00947, EC 3.1.3.10). Catalysed by glucose-1-phosphatase: H9L23_13565.
* D-Glucose 1-phosphate <=> alpha-D-Glucose 6-phosphate (R00959, EC 5.4.2.2). Catalysed by phosphoglucomutase: H9L23_09025.

[Modules complete in this genome]
* Glycolysis, core module involving three-carbon compounds (M00002)
* Gluconeogenesis, oxaloacetate => fructose-6P (M00003)
* Glycolysis (Embden-Meyerhof pathway), glucose => pyruvate (M00001)
* Pyruvate oxidation, pyruvate => acetyl-CoA (M00307)
